A KEGG organism pathway
Organism: Morganella morganii (Prokaryotes > Bacteria > Enterobacteria > Morganella)
Derived from the reference map by orthology, which does not show that the pathway is active here.

Interactions and regulation (reference wiring, genes placed by orthology):
* MU9_1697 [iscS] activates MU9_1444 [TST].
* MU9_1697 [iscS] activates MU9_3420 [tusA].
* MU9_3420 [tusA] activates MU9_678 [tusD].
* MU9_678 [tusD] activates MU9_679 [tusC] and MU9_1578 [tusE].
* MU9_1578 [tusE] activates MU9_2697 [mnmA] by binding.
* MU9_1433 [moaD] binds MU9_1455 [moeB].
* MU9_1433 [moaD] activates MU9_1434 [MOCS2B].
* MU9_2147 [ynjE] is linked to MU9_1697 [iscS] (relation type not given).
* MU9_1697 [iscS] activates MU9_1455 [moeB].
* MU9_1697 [iscS] activates MU9_3258 [thiI].
* MU9_3258 [thiI] binds MU9_699 [thiF].
* MU9_698 [thiS] activates MU9_699 [thiF].

Genes:
* MU9_1697: Cysteine desulfurase, IscS subfamily [K04487; EC 2.8.1.7]
* MU9_1444: Thiosulfate sulfurtransferase, rhodanese [K01011; EC 2.8.1.1, 2.8.1.2]
* MU9_3420: tRNA 5-methylaminomethyl-2-thiouridine synthase TusA [K04085; EC 2.8.1.-]
* MU9_679: tRNA 5-methylaminomethyl-2-thiouridine synthase TusC [K07236]
* MU9_678: tRNA 5-methylaminomethyl-2-thiouridine synthase TusD [K07235; EC 2.8.1.-]
* MU9_1578: tRNA 2-thiouridine synthesizing protein E [K11179; EC 2.8.1.-]
* MU9_2697: tRNA-specific 2-thiouridylase MnmA [K00566; EC 2.8.1.13]
* MU9_1434: Molybdenum cofactor biosynthesis protein MoaE [K03635; EC 2.8.1.12]
* MU9_1431: Molybdenum cofactor biosynthesis protein MoaA [K03639; EC 4.1.99.22]
* MU9_1433: Molybdenum cofactor biosynthesis protein MoaD [K03636]
* MU9_2147: Putative thiosulfate sulfur transferase [K21028; EC 2.8.1.11]
* MU9_1455: Molybdopterin biosynthesis protein MoeB [K21029; EC 2.7.7.80]
* MU9_1432: Molybdenum cofactor biosynthesis protein MoaC [K03637; EC 4.6.1.17]
* MU9_841: Molybdopterin biosynthesis Mog protein, molybdochelatase [K03831; EC 2.7.7.75]
* MU9_3258: Rhodanese-like domain protein [K03151; EC 2.8.1.4]
* MU9_698: Sulfur carrier protein ThiS [K03154]
* MU9_699: Sulfur carrier protein adenylyltransferase ThiF [K03148; EC 2.7.7.73]
* MU9_1634: hypothetical protein [K21140; EC 3.13.1.6]

The pathway described above: Sulfur relay system - Morganella morganii
KEGG pathway mmk04122
Class: Genetic Information Processing > Folding, sorting and degradation

Ubiquitin and ubiquitin-like proteins (Ubls) are signalling messengers that control many cellular functions, such as cell proliferation, apoptosis, and DNA repair. It is suggested that Ub-protein modification evolved from prokaryotic sulfurtransfer systems. Molybdenum cofactor (Moco) and thiamin are sulfur-containing cofactors whose biosynthesis includes a key sulfur transfer step that uses unique sulfur carrier proteins, MoaD and ThiS. Ubiquitin, MoaD, and ThiS are all structurally related proteins whose C-termini are activated through adenylation by homologous E1-like enzymes. s2T biosynthesis may share similar chemistry with Moco and thiamin synthesis. In Saccharomyces cerevisiae, Urm1 and Uba4 function as part of a ubl protein conjugation system, though they have sequence homology to bacterial sulfur-transfer enzymes and the ability to function in sulfur transfer.
